A KEGG organism pathway
Organism: Pulveribacter suum (Prokaryotes > Bacteria > Betaproteobacteria > Pulveribacter)
Genes are placed on KEGG's reference pathway by orthology. The organism may not use every step.

## Reactions
  L-Aspartate => 4-Phospho-L-aspartate. ATP + L-Aspartate <=> ADP + 4-Phospho-L-aspartate (R00480, EC 2.7.2.4). Catalysed by aspartate kinase: C7H73_10670.
  Sulfate => Adenylyl sulfate. ATP + Sulfate <=> Diphosphate + Adenylyl sulfate (R00529, EC 2.7.7.4). Catalysed by sulfate adenylyltransferase subunit 1: C7H73_11850; sulfate adenylyltransferase subunit 2: C7H73_11845.
  Pyruvate + L-Aspartate 4-semialdehyde => (2S,4S)-4-Hydroxy-2,3,4,5-tetrahydrodipicolinate. L-Aspartate 4-semialdehyde + Pyruvate <=> (2S,4S)-4-Hydroxy-2,3,4,5-tetrahydrodipicolinate + H2O (R10147, EC 4.3.3.7). Catalysed by 4-hydroxy-tetrahydrodipicolinate synthase: C7H73_13120.
  (2S,4S)-4-Hydroxy-2,3,4,5-tetrahydrodipicolinate => 2,3,4,5-Tetrahydrodipicolinate. 2,3,4,5-Tetrahydrodipicolinate + NAD+ + H2O <=> (2S,4S)-4-Hydroxy-2,3,4,5-tetrahydrodipicolinate + NADH + H+ (R04198, EC 1.17.1.8). Catalysed by 4-hydroxy-tetrahydrodipicolinate reductase: C7H73_03100.
  (2S,4S)-4-Hydroxy-2,3,4,5-tetrahydrodipicolinate => 2,3,4,5-Tetrahydrodipicolinate. 2,3,4,5-Tetrahydrodipicolinate + NADP+ + H2O <=> (2S,4S)-4-Hydroxy-2,3,4,5-tetrahydrodipicolinate + NADPH + H+ (R04199, EC 1.17.1.8). Catalysed by 4-hydroxy-tetrahydrodipicolinate reductase: C7H73_03100.
  (S)-4-Hydroxymandelate => 4-Hydroxyphenylglyoxylate. (S)-4-Hydroxymandelate + Oxygen <=> 4-Hydroxyphenylglyoxylate + Hydrogen peroxide (R06633, EC 1.1.3.46). Catalysed by 4-hydroxymandelate oxidase: C7H73_03560.

## Other genes on the map
  asd (C7H73_06045): aspartate-semialdehyde dehydrogenase [K00133; EC 1.2.1.11]

Name of this pathway: Monobactam biosynthesis - Pulveribacter suum
KEGG pathway melm00261
Class: Metabolism > Biosynthesis of other secondary metabolites

Monobactams are beta-lactam antibiotics containing a monocyclic beta-lactam nucleus, which is structurally different from penicillin and cephalosporin core structures with another fused ring. This diagram shows biosynthesis of nocardicin A, a naturally occurring monobactam, via the pentapeptide formed by condensation of L-4-hydroxyphenylglycine (L-pHPG), L-arginine and L-serine. Other naturally occurring monobactams are also shown but the biosynthetic pathway is not yet fully characterized. Sulfazecin and other 3-aminomonobactamic acid derivatives are derived from serine or threonine, and tabtoxinine-beta-lactam is a phytotoxin. Aztreonam, a synthetic monobactam originally isolated as SQ 26,180 from Chromobacterium violaceum, is the first clinically used monobactam.
